Receptor: LOC478984
Organism: Canis lupus familiaris

Ligands in cell-cell communication lists:
1. CRP: listed by ConnectomeDB2025; inferred from the human pair; PMID 33790888